Organism: Corynebacterium matruchotii ATCC 14266. Proteins placed by automatic annotation (unreviewed entries).

Sub-pathway: 1-deoxy-D-xylulose 5-phosphate from D-glyceraldehyde 3-phosphate and pyruvate
Step 1 of 1: 1-deoxy-D-xylulose-5-phosphate synthase (EC 2.2.1.7). Genes: dxs (HMPREF0299_6565, E0DFC1)
  D-glyceraldehyde 3-phosphate + pyruvate + H(+) = 1-deoxy-D-xylulose 5-phosphate + CO2 [RHEA:12605]

Pathway: 1-deoxy-D-xylulose 5-phosphate biosynthesis (metabolic intermediate biosynthesis) in Corynebacterium matruchotii ATCC 14266.
